Threonine and Lysine Metabolism in Pseudorhodoplanes sinuspersici RIPI110
Subsystem of EMBL GEMs Pseudorhodoplanes sinuspersici RIPI110, a genome-scale metabolic model of Pseudorhodoplanes sinuspersici RIPI110. It holds 13 reactions and 19 genes.
The model file names no subsystems; reactions are grouped by the subsystem or pathway that their identifiers have in BiGG, VMH, KEGG or MetaCyc, so a group may be only a fragment of its pathway.

1. Aspartate kinase (ASPK), EC 2.7.2.4
   L-Aspartate + ATP ⇌ 4-Phospho-L-aspartate + ADP  (cytosol)
   Genes: WP_086087855.1

2. Aspartate-semialdehyde dehydrogenase (ASAD), EC 1.2.1.11
   L-Aspartate 4-semialdehyde + NADP+ + Phosphate ⇌ 4-Phospho-L-aspartate + H+ + NADPH  (cytosol)
   Genes: WP_086087393.1

3. L-allo-threonine dehydrogenase (ATHRDHr), EC 1.1.1.381
   L-Allo-threonine + NADP+ ⇌ L-2-Amino-3-oxobutanoate + H+ + NADPH  (cytosol)
   Genes: WP_086088855.1 or WP_086090724.1

4. Homoserine dehydrogenase (NADPH) (HSDy), EC 1.1.1.3
   L-Homoserine + NADP+ ⇌ L-Aspartate 4-semialdehyde + H+ + NADPH  (cytosol)
   Genes: WP_086090344.1

5. Dihydrodipicolinate synthase (DHDPS)
   L-Aspartate 4-semialdehyde + Pyruvate → 2,3-Dihydrodipicolinate + H+ + 2 H2O  (cytosol)
   Genes: WP_086086969.1 or WP_086087689.1 or WP_086091011.1 or WP_086091624.1

6. Dihydrodipicolinate reductase (NADPH) (DHDPRy), EC 1.3.1.26
   2,3-Dihydrodipicolinate + H+ + NADPH → NADP+ + 2,3,4,5-Tetrahydrodipicolinate  (cytosol)
   Genes: WP_086091296.1

7. Tetrahydrodipicolinate succinylase (THDPS), EC 2.3.1.117
   H2O + Succinyl-CoA + 2,3,4,5-Tetrahydrodipicolinate → CoA + N-Succinyl-2-L-amino-6-oxoheptanedioate  (cytosol)
   Genes: WP_086086440.1

8. Succinyldiaminopimelate transaminase (SDPTA), EC 2.6.1.17
   2-Oxoglutarate + N-Succinyl-LL-2,6-diaminoheptanedioate ⇌ L-Glutamate + N-Succinyl-2-L-amino-6-oxoheptanedioate  (cytosol)
   Genes: WP_086091215.1 or WP_086091286.1

9. Homoserine kinase (HSK), EC 2.7.1.39
   ATP + L-Homoserine → ADP + H+ + O-Phospho-L-homoserine  (cytosol)
   Genes: WP_086086809.1

10. Threonine synthase (THRS), EC 4.2.3.1
   H2O + O-Phospho-L-homoserine → Phosphate + L-Threonine  (cytosol)
   Genes: WP_086087018.1

11. Succinyl-diaminopimelate desuccinylase (SDPDS), EC 3.5.1.18
   H2O + N-Succinyl-LL-2,6-diaminoheptanedioate → LL-2,6-Diaminoheptanedioate + Succinate  (cytosol)
   Genes: WP_086086441.1

12. Diaminopimelate epimerase (DAPE), EC 5.1.1.7
   LL-2,6-Diaminoheptanedioate ⇌ Meso-2,6-Diaminoheptanedioate  (cytosol)
   Genes: WP_086087372.1

13. Diaminopimelate decarboxylase (DAPDC), EC 4.1.1.20
   Meso-2,6-Diaminoheptanedioate + H+ → CO2 + L-Lysine  (cytosol)
   Genes: WP_086088116.1 or WP_086088146.1

Genes: WP_086087393.1, WP_086087855.1, WP_086088855.1, WP_086090724.1, WP_086088116.1, WP_086088146.1, WP_086087372.1, WP_086091296.1, WP_086086969.1, WP_086087689.1, WP_086091011.1, WP_086091624.1, WP_086090344.1, WP_086086809.1, WP_086086441.1, WP_086091215.1, WP_086091286.1, WP_086086440.1, WP_086087018.1